Organism: Eucalyptus grandis
Source: MapMan bin assignment (PLAZA 5.0)

Genes assigned to this bin (1):
- LOC104436103 (FIP1[V]-like protein)

MapMan bin: RNA processing > RNA 3'-end processing > mRNA polyadenylation > Cleavage and Polyadenylation Specificity Factor (CPSF) complex > component Fip1
Identifier: 16.3.1.2.6
Parent bin: RNA processing > RNA 3'-end processing > mRNA polyadenylation > Cleavage and Polyadenylation Specificity Factor (CPSF) complex
